Melanoma - Pongo abelii (Sumatran orangutan)
KEGG pathway pon05218
Organism: Pongo abelii (Sumatran orangutan) (Eukaryotes > Animals > Mammals > Primates)
The steps and any description are KEGG's general ones. This genome's genes are matched to them by orthology.
Class: Human Diseases > Cancer: specific types

Melanoma is a form of skin cancer that has a poor prognosis and which is on the rise in Western populations. Melanoma arises from the malignant transformation of pigment-producing cells, melanocytes. The only known environmental risk factor is exposure to ultraviolet (UV) light and in people with fair skin the risk is greatly increased. Melanoma pathogenesis is also driven by genetic factors. Oncogenic NRAS mutations activate both effector pathways Raf-MEK-ERK and PI3K-Akt. The Raf-MEK-ERK pathway may also be activated via mutations in the BRAF gene. The PI3K-Akt pathway may be activated through loss or mutation of the inhibitory tumor suppressor gene PTEN. These mutations arise early during melanoma pathogenesis and are preserved throughout tumor progression. Melanoma development has been shown to be strongly associated with inactivation of the p16INK4a/cyclin dependent kinases 4 and 6/retinoblastoma protein (p16INK4a/CDK4,6/pRb) and p14ARF/human double minute 2/p53 (p14ARF/HMD2/p53) tumor suppressor pathways. MITF and TP53 are implicated in further melanoma progression.

Interactions and regulation (reference wiring, genes placed by orthology)
BRAF activates MAP2K1/MAP2K2 by phosphorylation.
MAP2K1/MAP2K2 activates MAPK1/MAPK3 by phosphorylation.
MAPK1/MAPK3 induces expression of CCND1 and CDK4.
EGF group (EGF, FGF1, FGF2, FGF16, FGF22, FGF9, FGF20, FGF17, FGF3, FGF4, FGF6, FGF8, FGF5, FGF18, FGF7, FGF10, FGF19, FGF21, FGF23, PDGFA, PDGFB, PDGFC, PDGFD, IGF1, HGF) activates EGFR group (EGFR, FGFR1, PDGFRA, IGF1R, PDGFRB, MET).
EGFR group activates HRAS/KRAS/NRAS.
HRAS/KRAS/NRAS activates BRAF/RAF1/ARAF and PIK3CB group (PIK3CB, PIK3CA, PIK3CD, PIK3R3, PIK3R1, PIK3R2).
PIK3CB group activates AKT2/AKT3/AKT1 via Phosphatidylinositol-3,4,5-trisphosphate.
AKT2/AKT3/AKT1 inhibits BAD.
BRAF/RAF1/ARAF activates MAP2K1/MAP2K2 by phosphorylation.
PTEN has lost its interaction with Phosphatidylinositol-3,4,5-trisphosphate.
CDKN2A has lost its interaction with MDM2.
MDM2 inhibits TP53.
TP53 induces expression of CDKN1A.
CDKN1A inhibits the complex of CDK4/CDK6 + CCND1.
The complex of CDK4/CDK6 + CCND1 phosphorylates RB1.
NRAS activates BRAF/RAF1/ARAF and PIK3CB group.
CDKN2A has lost its interaction with the complex of CDK4/CDK6 + CCND1.
TP53 has lost its interaction with CDKN1A, GADD45G/GADD45B/GADD45A, BAX, BAK1/100460189 [BAK], DDB2 and POLK.
E2F1/E2F2/E2F3 dissociates from RB1.

Genes
FGF1 (100174103): fibroblast growth factor 1 [K18496]
FGF2 (100459751): fibroblast growth factor 2 [K18497]
FGF16 (100454905): fibroblast growth factor 16 [K04358]
FGF22 (100448388): fibroblast growth factor 22 [K04358]
FGF9 (100454475): fibroblast growth factor 9 [K04358]
FGF20 (100460891): fibroblast growth factor 20 [K04358]
FGF17 (100450364): fibroblast growth factor 17 isoform X2 [K04358]
FGF3 (100440363): fibroblast growth factor 3 [K04358]
FGF4 (100440732): fibroblast growth factor 4 [K04358]
FGF6 (100459069): fibroblast growth factor 6 [K04358]
FGF8 (100432789): fibroblast growth factor 8 isoform X1 [K04358]
FGF5 (100437858): fibroblast growth factor 5 isoform X1 [K04358]
FGF18 (100460498): fibroblast growth factor 18 [K04358]
FGF7 (100172539): fibroblast growth factor 7 precursor [K04358]
FGF10 (100431992): fibroblast growth factor 10 [K04358]
FGF19 (100441475): fibroblast growth factor 19 [K22603]
FGF21 (100447289): fibroblast growth factor 21 [K22429]
FGF23 (100439010): fibroblast growth factor 23 [K22428]
HGF (100462115): hepatocyte growth factor isoform X1 [K05460]
IGF1 (100444645): insulin-like growth factor I isoform X4 [K05459]
PDGFA (100440212): platelet-derived growth factor subunit A isoform X2 [K04359]
PDGFB (100460243): platelet-derived growth factor subunit B [K17386]
PDGFC (100437861): platelet-derived growth factor C isoform X2 [K05450]
PDGFD (100172718): platelet-derived growth factor D precursor [K05450]
EGF (100455021): pro-epidermal growth factor isoform X10 [K04357]
FGFR1 (100174545): fibroblast growth factor receptor 1 precursor [K04362; EC 2.7.10.1]
MET (100137030): hepatocyte growth factor receptor precursor [K05099; EC 2.7.10.1]
IGF1R (100172156): insulin-like growth factor 1 receptor [K05087; EC 2.7.10.1]
PDGFRA (100431735): platelet-derived growth factor receptor alpha isoform X2 [K04363; EC 2.7.10.1]
PDGFRB (100460001): platelet-derived growth factor receptor beta isoform X1 [K05089; EC 2.7.10.1]
EGFR (100459280): epidermal growth factor receptor isoform X1 [K04361; EC 2.7.10.1]
HRAS (100459427): GTPase HRas isoform X1 [K02833]
KRAS (100462513): GTPase KRas isoform X1 [K07827]
NRAS (100174317): GTPase NRas [K07828]
ARAF (100431871): serine/threonine-protein kinase A-Raf isoform X2 [K08845; EC 2.7.11.1]
BRAF (100442288): serine/threonine-protein kinase B-raf isoform X6 [K04365; EC 2.7.11.1]
RAF1 (100173732): RAF proto-oncogene serine/threonine-protein kinase [K04366; EC 2.7.11.1]
MAP2K1 (100446021): dual specificity mitogen-activated protein kinase kinase 1 [K04368; EC 2.7.12.2]
MAP2K2 (100450988): dual specificity mitogen-activated protein kinase kinase 2 isoform X1 [K04369; EC 2.7.12.2]
MAPK1 (100169740): mitogen-activated protein kinase 1 [K04371; EC 2.7.11.24]
MAPK3 (100431824): mitogen-activated protein kinase 3 [K04371; EC 2.7.11.24]
CCND1 (100171625): G1/S-specific cyclin-D1 [K04503]
CDK4 (100443314): cyclin-dependent kinase 4 [K02089; EC 2.7.11.22]
PIK3CB (100432846): phosphatidylinositol 4,5-bisphosphate 3-kinase catalytic subunit beta isoform isoform X1 [K00922; EC 2.7.1.153]
PIK3CA (100453779): phosphatidylinositol 4,5-bisphosphate 3-kinase catalytic subunit alpha isoform [K00922; EC 2.7.1.153]
PIK3CD (103889133): phosphatidylinositol 4,5-bisphosphate 3-kinase catalytic subunit delta isoform isoform X1 [K00922; EC 2.7.1.153]
PIK3R3 (100174298): phosphatidylinositol 3-kinase regulatory subunit gamma [K02649]
PIK3R1 (100173589): phosphatidylinositol 3-kinase regulatory subunit alpha [K02649]
PIK3R2 (100437617): phosphatidylinositol 3-kinase regulatory subunit beta [K02649]
AKT2 (100454279): RAC-beta serine/threonine-protein kinase isoform X3 [K04456; EC 2.7.11.1]
AKT3 (100448114): RAC-gamma serine/threonine-protein kinase isoform X1 [K04456; EC 2.7.11.1]
AKT1 (100442100): RAC-alpha serine/threonine-protein kinase isoform X2 [K04456; EC 2.7.11.1]
BAD (100454097): bcl2-associated agonist of cell death isoform X2 [K02158]
PTEN (100171828): phosphatidylinositol 3,4,5-trisphosphate 3-phosphatase and dual-specificity protein phosphatase PTEN [K01110; EC 3.1.3.16, 3.1.3.48, 3.1.3.67]
CDKN2A (100461015): cyclin-dependent kinase inhibitor 2A isoform X3 [K06621]
MDM2 (100171532): E3 ubiquitin-protein ligase Mdm2 [K06643; EC 2.3.2.27]
TP53 (100435218): cellular tumor antigen p53 [K04451]
CDKN1A (100453682): cyclin-dependent kinase inhibitor 1 isoform X2 [K06625]
CDK6 (100454924): cyclin-dependent kinase 6 [K02091; EC 2.7.11.22]
RB1 (100462155): retinoblastoma-associated protein isoform X1 [K06618]
E2F1 (100435851): transcription factor E2F1 [K06620, K17454]
E2F2 (100458002): transcription factor E2F2 isoform X1 [K09389]
E2F3 (100448297): transcription factor E2F3 isoform X1 [K06620]
CDH1 (100174439): cadherin-1 precursor [K05689]
GADD45G (100436665): growth arrest and DNA damage-inducible protein GADD45 gamma [K04402]
GADD45B (100452809): growth arrest and DNA damage-inducible protein GADD45 beta [K04402]
GADD45A (100456437): growth arrest and DNA damage-inducible protein GADD45 alpha [K04402]
BAX (100450682): apoptosis regulator BAX isoform X2 [K02159]
100460189: Bcl-2 homologous antagonist/killer [K14021]
BAK1 (100432001): bcl-2 homologous antagonist/killer isoform X1 [K14021]
DDB2 (100454099): DNA damage-binding protein 2 isoform X2 [K10140]
POLK (100443121): DNA polymerase kappa [K03511; EC 2.7.7.7]
MITF (100172074): microphthalmia-associated transcription factor isoform X3 [K09455]

Compounds on the reference map, across all species
Phosphatidylinositol-3,4,5-trisphosphate

Related pathways
MAPK signaling pathway; Cell cycle; p53 signaling pathway; PI3K-Akt signaling pathway; Adherens junction; Melanogenesis
